Dimethylallyl diphosphate biosynthesis in Helicobacter bizzozeronii CIII-1

Class: Isoprenoid biosynthesis. Proteins placed by automatic annotation (unreviewed entries).

Sub-pathway: dimethylallyl diphosphate from (2E)-4-hydroxy-3-methylbutenyl diphosphate
Step 1 of 1: 4-hydroxy-3-methylbut-2-enyl diphosphate reductase (EC 1.17.7.4). Genes: ispH (HBZC1_13010, F8KTW2)
  dimethylallyl diphosphate + 2 oxidized [2Fe-2S]-[ferredoxin] + H2O = (2E)-4-hydroxy-3-methylbut-2-enyl diphosphate + 2 reduced [2Fe-2S]-[ferredoxin] + 2 H(+) [RHEA:24825]
  isopentenyl diphosphate + 2 oxidized [2Fe-2S]-[ferredoxin] + H2O = (2E)-4-hydroxy-3-methylbut-2-enyl diphosphate + 2 reduced [2Fe-2S]-[ferredoxin] + 2 H(+) [RHEA:24488]
